IL10RA
Organism: Homo sapiens
Modification: phosphorylation
Evidence: text mining, prediction, high-throughput screens or automatic expansion of pathway diagrams; not curated as such by hand; the effect may be indirect
Protein name: Interleukin-10 receptor subunit alpha

Proteins and sites reported downstream:
STAT3: Tyr705 [REACH; PMID 32425930]; Ser727 [REACH; PMID 32425930]